IMP biosynthesis via de novo pathway in Pseudaestuariivita atlantica

Class: Purine metabolism. Proteins placed by automatic annotation (unreviewed entries).

Sub-pathway: 5-amino-1-(5-phospho-D-ribosyl)imidazole from N(2)-formyl-N(1)-(5-phospho-D-ribosyl)glycinamide
Step 1 of 2: phosphoribosylformylglycinamidine synthase (EC 6.3.5.3). Genes: purS (ATO11_15125, A0A0L1JM16), purL (ATO11_13785, A0A0L1JN21)
  N(2)-formyl-N(1)-(5-phospho-beta-D-ribosyl)glycinamide + L-glutamine + ATP + H2O = 2-formamido-N(1)-(5-O-phospho-beta-D-ribosyl)acetamidine + L-glutamate + ADP + phosphate + H(+) [RHEA:17129]
Step 1 of 2: phosphoribosylformylglycinamidine synthase (EC 6.3.5.3); glutaminase (EC 3.5.1.2). Genes: purQ (ATO11_15130, A0A0L1JM45)
  N(2)-formyl-N(1)-(5-phospho-beta-D-ribosyl)glycinamide + L-glutamine + ATP + H2O = 2-formamido-N(1)-(5-O-phospho-beta-D-ribosyl)acetamidine + L-glutamate + ADP + phosphate + H(+) [RHEA:17129]
  L-glutamine + H2O = L-glutamate + NH4(+) [RHEA:15889]
Step 2 of 2: phosphoribosylformylglycinamidine cyclo-ligase (EC 6.3.3.1). Genes: purM (ATO11_15055, A0A0L1JM03)
  2-formamido-N(1)-(5-O-phospho-beta-D-ribosyl)acetamidine + ATP = 5-amino-1-(5-phospho-beta-D-ribosyl)imidazole + ADP + phosphate + H(+) [RHEA:23032]

Sub-pathway: 5-amino-1-(5-phospho-D-ribosyl)imidazole-4-carboxylate from 5-amino-1-(5-phospho-D-ribosyl)imidazole (N5-CAIR route)
Step 1 of 2: 5-(carboxyamino)imidazole ribonucleotide synthase (EC 6.3.4.18). Genes: purK (ATO11_08930, A0A0L1JRF0)
  5-amino-1-(5-phospho-beta-D-ribosyl)imidazole + hydrogencarbonate + ATP = 5-carboxyamino-1-(5-phospho-D-ribosyl)imidazole + ADP + phosphate + 2 H(+) [RHEA:19317]
Step 2 of 2: 5-(carboxyamino)imidazole ribonucleotide mutase (EC 5.4.99.18). Genes: purE (ATO11_08925, A0A0L1JRD9)
  5-carboxyamino-1-(5-phospho-D-ribosyl)imidazole + H(+) = 5-amino-1-(5-phospho-D-ribosyl)imidazole-4-carboxylate [RHEA:13193]

Sub-pathway: 5-amino-1-(5-phospho-D-ribosyl)imidazole-4-carboxamide from 5-amino-1-(5-phospho-D-ribosyl)imidazole-4-carboxylate
Step 1 of 2: phosphoribosylaminoimidazolesuccinocarboxamide synthase (EC 6.3.2.6). Genes: purC (ATO11_15120, A0A0L1JM18)
  5-amino-1-(5-phospho-D-ribosyl)imidazole-4-carboxylate + L-aspartate + ATP = (2S)-2-[5-amino-1-(5-phospho-beta-D-ribosyl)imidazole-4-carboxamido]succinate + ADP + phosphate + 2 H(+) [RHEA:22628]
Step 2 of 2: adenylosuccinate lyase (EC 4.3.2.2). Genes: ATO11_01860 (A0A0L1JUJ9)
  N(6)-(1,2-dicarboxyethyl)-AMP = fumarate + AMP [RHEA:16853]
  (2S)-2-[5-amino-1-(5-phospho-beta-D-ribosyl)imidazole-4-carboxamido]succinate = 5-amino-1-(5-phospho-beta-D-ribosyl)imidazole-4-carboxamide + fumarate [RHEA:23920]

Sub-pathway: IMP from 5-formamido-1-(5-phospho-D-ribosyl)imidazole-4-carboxamide
Step 1 of 1: IMP cyclohydrolase (EC 3.5.4.10); phosphoribosylaminoimidazolecarboxamide formyltransferase (EC 2.1.2.3). Genes: purH (ATO11_05640, A0A0L1JTG1)
  IMP + H2O = 5-formamido-1-(5-phospho-D-ribosyl)imidazole-4-carboxamide [RHEA:18445]
  (6R)-10-formyltetrahydrofolate + 5-amino-1-(5-phospho-beta-D-ribosyl)imidazole-4-carboxamide = 5-formamido-1-(5-phospho-D-ribosyl)imidazole-4-carboxamide + (6S)-5,6,7,8-tetrahydrofolate [RHEA:22192]

Sub-pathway: N(1)-(5-phospho-D-ribosyl)glycinamide from 5-phospho-alpha-D-ribose 1-diphosphate
Step 1 of 2: amidophosphoribosyltransferase (EC 2.4.2.14). Genes: purF (ATO11_15490, A0A0L1JN84)
  5-phospho-beta-D-ribosylamine + L-glutamate + diphosphate = 5-phospho-alpha-D-ribose 1-diphosphate + L-glutamine + H2O [RHEA:14905]
Step 2 of 2: phosphoribosylamine--glycine ligase (EC 6.3.4.13). Genes: purD (ATO11_17015, A0A0L1JKP2)
  5-phospho-beta-D-ribosylamine + glycine + ATP = N(1)-(5-phospho-beta-D-ribosyl)glycinamide + ADP + phosphate + H(+) [RHEA:17453]
